One subsystem of EMBL GEMs Bauldia litoralis ATCC 35022, a genome-scale metabolic model of Bauldia litoralis ATCC 35022: 3 reactions and 5 genes.
The model file names no subsystems; reactions are grouped by the subsystem or pathway that their identifiers have in BiGG, VMH, KEGG or MetaCyc, so a group may be only a fragment of its pathway.

1. Choline dehydrogenase, EC 1.1.1.1
   Choline + Nicotinamide adenine dinucleotide => Betaine aldehyde + H+ + Nicotinamide adenine dinucleotide - reduced  (cytosol)
   Genes: WP_090874432.1 or WP_090875970.1 or WP_090880300.1

2. D amino acid oxidase, EC 1.4.3.3
   D-Alanine + H2O + O2 => Hydrogen peroxide + Ammonium + Pyruvate  (cytosol)
   Genes: WP_090874331.1 or WP_090876014.1

3. G glutamyltransferase, EC 2.3.2.2
   L-Alanine + Reduced glutathione => Cys-Gly + 5 L Glutamyl L alanine  (cytosol)

Genes: WP_090874432.1, WP_090875970.1, WP_090880300.1, WP_090874331.1, WP_090876014.1

Subsystem: Other Amino Acid Metabolism